Zpz_sc01527.1.g00150.1.sm.mk targets (part 3 of 3)
Zoysia pacifica, PlantRegMap

Genes with the motif in their promoter, continued:
Zpz_sc01882.1.g00120.1.am.mk, Zpz_sc01884.1.g00130.1.sm.mk, Zpz_sc01885.1.g00120.1.am.mk, Zpz_sc01888.1.g00100.1.am.mk, Zpz_sc01896.1.g00070.1.am.mk, Zpz_sc01897.1.g00050.1.sm.mk, Zpz_sc01905.1.g00050.1.am.mkhc, Zpz_sc01907.1.g00080.1.sm.mkhc, Zpz_sc01910.1.g00030.1.am.mk, Zpz_sc01915.1.g00070.1.am.mk, Zpz_sc01917.1.g00010.1.sm.mk, Zpz_sc01918.1.g00080.1.am.mk, Zpz_sc01920.1.g00030.1.am.mk, Zpz_sc01920.1.g00050.1.am.mk, Zpz_sc01921.1.g00100.1.sm.mkhc, Zpz_sc01921.1.g00110.1.am.mk, Zpz_sc01924.1.g00020.1.am.mk, Zpz_sc01925.1.g00130.1.sm.mk, Zpz_sc01936.1.g00050.1.am.mkhc, Zpz_sc01939.1.g00080.1.am.mk, Zpz_sc01939.1.g00130.1.am.mk, Zpz_sc01940.1.g00050.1.am.mk, Zpz_sc01941.1.g00130.1.am.mk, Zpz_sc01942.1.g00050.1.sm.mk, Zpz_sc01943.1.g00060.1.am.mk,
Zpz_sc01945.1.g00100.1.am.mk, Zpz_sc01948.1.g00010.1.sm.mk, Zpz_sc01949.1.g00030.1.sm.mk, Zpz_sc01950.1.g00030.1.am.mk, Zpz_sc01954.1.g00030.1.sm.mk, Zpz_sc01956.1.g00030.1.am.mk, Zpz_sc01962.1.g00010.1.am.mk, Zpz_sc01962.1.g00090.1.es.mkhc, Zpz_sc01963.1.g00070.1.am.mkhc, Zpz_sc01971.1.g00040.1.am.mk, Zpz_sc01977.1.g00160.1.am.mk, Zpz_sc01978.1.g00120.1.sm.mkhc, Zpz_sc01981.1.g00010.1.am.mk, Zpz_sc01982.1.g00010.1.am.mk, Zpz_sc01982.1.g00060.1.am.mk, Zpz_sc01982.1.g00090.1.am.mk, Zpz_sc01984.1.g00010.1.am.mk, Zpz_sc01984.1.g00030.1.sm.mk, Zpz_sc01987.1.g00110.1.sm.mk, Zpz_sc01987.1.g00120.1.am.mk, Zpz_sc01988.1.g00060.1.sm.mk, Zpz_sc01990.1.g00080.1.am.mk, Zpz_sc02003.1.g00170.1.am.mk, Zpz_sc02009.1.g00130.1.am.mk, Zpz_sc02013.1.g00020.1.sm.mkhc,
Zpz_sc02013.1.g00140.1.es.mkhc, Zpz_sc02014.1.g00040.1.am.mk, Zpz_sc02015.1.g00050.1.sm.mk, Zpz_sc02016.1.g00060.1.am.mk, Zpz_sc02018.1.g00040.1.am.mk, Zpz_sc02025.1.g00070.1.sm.mk, Zpz_sc02033.1.g00030.1.sm.mk, Zpz_sc02034.1.g00030.1.sm.mkhc, Zpz_sc02035.1.g00070.1.am.mkhc, Zpz_sc02035.1.g00100.1.am.mk, Zpz_sc02037.1.g00040.1.am.mk, Zpz_sc02038.1.g00030.1.sm.mk, Zpz_sc02038.1.g00040.1.am.mk, Zpz_sc02049.1.g00010.1.sm.mk, Zpz_sc02053.1.g00030.1.sm.mk, Zpz_sc02062.1.g00060.1.am.mk, Zpz_sc02064.1.g00030.1.sm.mk, Zpz_sc02066.1.g00030.1.am.mk, Zpz_sc02069.1.g00050.1.am.mkhc, Zpz_sc02074.1.g00060.1.am.mk, Zpz_sc02075.1.g00100.1.am.mk, Zpz_sc02090.1.g00010.1.sm.mk, Zpz_sc02090.1.g00030.1.sm.mkhc, Zpz_sc02090.1.g00040.1.sm.mkhc, Zpz_sc02095.1.g00050.1.am.mk,
Zpz_sc02095.1.g00090.1.am.mk, Zpz_sc02095.1.g00170.1.sm.mk, Zpz_sc02097.1.g00080.1.sm.mkhc, Zpz_sc02098.1.g00040.1.am.mk, Zpz_sc02100.1.g00090.1.am.mk, Zpz_sc02102.1.g00020.1.am.mkhc, Zpz_sc02105.1.g00020.1.am.mk, Zpz_sc02105.1.g00040.1.am.mk, Zpz_sc02108.1.g00040.1.am.mk, Zpz_sc02109.1.g00020.1.sm.mkhc, Zpz_sc02111.1.g00010.1.am.mk, Zpz_sc02113.1.g00010.1.sm.mk, Zpz_sc02114.1.g00020.1.sm.mk, Zpz_sc02114.1.g00100.1.sm.mkhc, Zpz_sc02117.1.g00030.1.am.mk, Zpz_sc02117.1.g00040.1.am.mk, Zpz_sc02121.1.g00030.1.am.mkhc, Zpz_sc02124.1.g00150.1.am.mk, Zpz_sc02125.1.g00120.1.am.mk, Zpz_sc02126.1.g00090.1.sm.mk, Zpz_sc02128.1.g00070.1.am.mk, Zpz_sc02130.1.g00120.1.sm.mk, Zpz_sc02134.1.g00010.1.am.mk, Zpz_sc02137.1.g00060.1.sm.mk, Zpz_sc02140.1.g00040.1.sm.mk,
Zpz_sc02141.1.g00080.1.sm.mkhc, Zpz_sc02141.1.g00110.1.am.mk, Zpz_sc02144.1.g00030.1.am.mk, Zpz_sc02144.1.g00060.1.sm.mkhc, Zpz_sc02146.1.g00060.1.am.mk, Zpz_sc02147.1.g00020.1.sm.mk, Zpz_sc02148.1.g00050.1.sm.mk, Zpz_sc02154.1.g00020.1.am.mk, Zpz_sc02155.1.g00100.1.am.mk, Zpz_sc02156.1.g00110.1.sm.mkhc, Zpz_sc02157.1.g00080.1.am.mk, Zpz_sc02164.1.g00070.1.am.mk, Zpz_sc02165.1.g00010.1.es.mkhc, Zpz_sc02171.1.g00040.1.am.mk, Zpz_sc02173.1.g00140.1.am.mk, Zpz_sc02180.1.g00060.1.sm.mk, Zpz_sc02181.1.g00050.1.sm.mkhc, Zpz_sc02181.1.g00080.1.am.mk, Zpz_sc02183.1.g00080.1.am.mk, Zpz_sc02185.1.g00020.1.sm.mkhc, Zpz_sc02185.1.g00100.1.sm.mkhc, Zpz_sc02186.1.g00060.1.sm.mkhc, Zpz_sc02192.1.g00020.1.am.mk, Zpz_sc02193.1.g00050.1.am.mk, Zpz_sc02195.1.g00050.1.am.mk,
Zpz_sc02195.1.g00060.1.am.mk, Zpz_sc02197.1.g00040.1.sm.mk, Zpz_sc02198.1.g00010.1.am.mk, Zpz_sc02204.1.g00050.1.sm.mkhc, Zpz_sc02213.1.g00060.1.sm.mkhc, Zpz_sc02217.1.g00010.1.am.mk, Zpz_sc02217.1.g00020.1.am.mk, Zpz_sc02217.1.g00030.1.am.mk, Zpz_sc02218.1.g00050.1.am.mk, Zpz_sc02223.1.g00050.1.sm.mkhc, Zpz_sc02228.1.g00050.1.am.mkhc, Zpz_sc02231.1.g00150.1.am.mk, Zpz_sc02237.1.g00030.1.am.mk, Zpz_sc02238.1.g00080.1.am.mk, Zpz_sc02240.1.g00050.1.sm.mkhc, Zpz_sc02247.1.g00040.1.sm.mkhc, Zpz_sc02257.1.g00010.1.am.mk, Zpz_sc02258.1.g00010.1.am.mk, Zpz_sc02258.1.g00050.1.am.mkhc, Zpz_sc02263.1.g00050.1.am.mk, Zpz_sc02266.1.g00050.1.am.mk, Zpz_sc02271.1.g00030.1.am.mk, Zpz_sc02272.1.g00050.1.am.mkhc, Zpz_sc02273.1.g00070.1.am.mk, Zpz_sc02278.1.g00050.1.sm.mk,
Zpz_sc02282.1.g00030.1.sm.mk, Zpz_sc02285.1.g00180.1.am.mk, Zpz_sc02296.1.g00100.1.am.mk, Zpz_sc02299.1.g00060.1.am.mk, Zpz_sc02300.1.g00020.1.am.mk, Zpz_sc02301.1.g00090.1.am.mk, Zpz_sc02305.1.g00010.1.am.mkhc, Zpz_sc02305.1.g00050.1.am.mk, Zpz_sc02306.1.g00040.1.am.mk, Zpz_sc02310.1.g00070.1.sm.mkhc, Zpz_sc02315.1.g00040.1.am.mk, Zpz_sc02316.1.g00110.1.am.mk, Zpz_sc02321.1.g00060.1.am.mk, Zpz_sc02327.1.g00040.1.am.mk, Zpz_sc02328.1.g00030.1.am.mk, Zpz_sc02334.1.g00010.1.am.mk, Zpz_sc02335.1.g00030.1.am.mk, Zpz_sc02336.1.g00020.1.sm.mkhc, Zpz_sc02336.1.g00030.1.sm.mk, Zpz_sc02343.1.g00010.1.sm.mkhc, Zpz_sc02345.1.g00020.1.am.mkhc, Zpz_sc02345.1.g00030.1.am.mk, Zpz_sc02345.1.g00040.1.sm.mkhc, Zpz_sc02346.1.g00120.1.sm.mkhc, Zpz_sc02352.1.g00010.1.sm.mk,
Zpz_sc02353.1.g00040.1.am.mk, Zpz_sc02358.1.g00090.1.sm.mk, Zpz_sc02359.1.g00010.1.sm.mk, Zpz_sc02362.1.g00130.1.sm.mk, Zpz_sc02370.1.g00140.1.am.mk, Zpz_sc02371.1.g00090.1.am.mk, Zpz_sc02372.1.g00140.1.am.mk, Zpz_sc02379.1.g00040.1.am.mk, Zpz_sc02380.1.g00050.1.am.mk, Zpz_sc02400.1.g00010.1.am.mk, Zpz_sc02400.1.g00030.1.sm.mk, Zpz_sc02401.1.g00110.1.am.mk, Zpz_sc02410.1.g00150.1.sm.mkhc, Zpz_sc02411.1.g00010.1.am.mk, Zpz_sc02414.1.g00030.1.sm.mkhc, Zpz_sc02415.1.g00020.1.sm.mkhc, Zpz_sc02425.1.g00010.1.am.mkhc, Zpz_sc02435.1.g00040.1.am.mk, Zpz_sc02439.1.g00010.1.sm.mk, Zpz_sc02443.1.g00040.1.am.mk, Zpz_sc02456.1.g00070.1.am.mk, Zpz_sc02457.1.g00030.1.am.mk, Zpz_sc02466.1.g00020.1.sm.mk, Zpz_sc02468.1.g00100.1.am.mk, Zpz_sc02475.1.g00060.1.am.mk,
Zpz_sc02480.1.g00060.1.am.mk, Zpz_sc02481.1.g00100.1.sm.mk, Zpz_sc02487.1.g00040.1.am.mk, Zpz_sc02487.1.g00110.1.sm.mkhc, Zpz_sc02488.1.g00050.1.am.mk, Zpz_sc02490.1.g00010.1.am.mk, Zpz_sc02490.1.g00020.1.am.mk, Zpz_sc02491.1.g00050.1.sm.mk, Zpz_sc02493.1.g00110.1.am.mkhc, Zpz_sc02497.1.g00050.1.sm.mk, Zpz_sc02501.1.g00030.1.am.mk, Zpz_sc02503.1.g00010.1.am.mk, Zpz_sc02503.1.g00030.1.sm.mkhc, Zpz_sc02503.1.g00040.1.sm.mk, Zpz_sc02514.1.g00020.1.am.mk, Zpz_sc02520.1.g00050.1.am.mkhc, Zpz_sc02521.1.g00030.1.am.mk, Zpz_sc02523.1.g00020.1.am.mk, Zpz_sc02532.1.g00040.1.am.mk, Zpz_sc02536.1.g00010.1.am.mk, Zpz_sc02536.1.g00020.1.sm.mk, Zpz_sc02537.1.g00030.1.sm.mkhc, Zpz_sc02539.1.g00020.1.sm.mk, Zpz_sc02539.1.g00060.1.sm.mk, Zpz_sc02542.1.g00010.1.es.mkhc,
Zpz_sc02547.1.g00020.1.sm.mkhc, Zpz_sc02548.1.g00100.1.sm.mk, Zpz_sc02549.1.g00100.1.sm.mk, Zpz_sc02554.1.g00010.1.am.mk, Zpz_sc02555.1.g00080.1.am.mk, Zpz_sc02556.1.g00110.1.am.mk, Zpz_sc02567.1.g00020.1.sm.mk, Zpz_sc02587.1.g00080.1.am.mk, Zpz_sc02590.1.g00030.1.sm.mkhc, Zpz_sc02596.1.g00010.1.sm.mkhc, Zpz_sc02600.1.g00010.1.am.mk, Zpz_sc02601.1.g00020.1.sm.mk, Zpz_sc02601.1.g00030.1.am.mk, Zpz_sc02604.1.g00020.1.es.mkhc, Zpz_sc02605.1.g00020.1.am.mk, Zpz_sc02609.1.g00060.1.sm.mkhc, Zpz_sc02610.1.g00050.1.sm.mkhc, Zpz_sc02610.1.g00110.1.sm.mkhc, Zpz_sc02614.1.g00050.1.sm.mkhc, Zpz_sc02618.1.g00080.1.am.mk, Zpz_sc02622.1.g00020.1.sm.mkhc, Zpz_sc02623.1.g00050.1.sm.mk, Zpz_sc02624.1.g00040.1.sm.mkhc, Zpz_sc02625.1.g00040.1.am.mk, Zpz_sc02628.1.g00030.1.sm.mk,
Zpz_sc02628.1.g00060.1.am.mk, Zpz_sc02633.1.g00120.1.am.mk, Zpz_sc02635.1.g00030.1.am.mk, Zpz_sc02638.1.g00020.1.sm.mkhc, Zpz_sc02642.1.g00050.1.sm.mkhc, Zpz_sc02648.1.g00030.1.am.mkhc, Zpz_sc02651.1.g00020.1.am.mkhc, Zpz_sc02656.1.g00030.1.am.mk, Zpz_sc02658.1.g00020.1.am.mk, Zpz_sc02662.1.g00020.1.am.mk, Zpz_sc02662.1.g00040.1.am.mk, Zpz_sc02662.1.g00080.1.sm.mkhc, Zpz_sc02663.1.g00040.1.am.mk, Zpz_sc02663.1.g00090.1.am.mk, Zpz_sc02664.1.g00090.1.sm.mk, Zpz_sc02667.1.g00010.1.am.mk, Zpz_sc02667.1.g00020.1.sm.mk, Zpz_sc02674.1.g00050.1.am.mk, Zpz_sc02679.1.g00030.1.am.mk, Zpz_sc02679.1.g00100.1.sm.mk, Zpz_sc02681.1.g00070.1.sm.mkhc, Zpz_sc02681.1.g00080.1.am.mk, Zpz_sc02684.1.g00030.1.am.mk, Zpz_sc02684.1.g00040.1.am.mkhc, Zpz_sc02686.1.g00020.1.am.mkhc,
Zpz_sc02688.1.g00020.1.sm.mkhc, Zpz_sc02689.1.g00040.1.am.mk, Zpz_sc02690.1.g00020.1.am.mk, Zpz_sc02690.1.g00030.1.am.mk, Zpz_sc02697.1.g00050.1.am.mk, Zpz_sc02697.1.g00060.1.am.mk, Zpz_sc02705.1.g00030.1.am.mk, Zpz_sc02710.1.g00040.1.am.mk, Zpz_sc02716.1.g00060.1.sm.mk, Zpz_sc02718.1.g00050.1.sm.mkhc, Zpz_sc02719.1.g00020.1.am.mk, Zpz_sc02731.1.g00020.1.am.mk, Zpz_sc02731.1.g00040.1.am.mk, Zpz_sc02733.1.g00020.1.am.mkhc, Zpz_sc02737.1.g00030.1.es.mkhc, Zpz_sc02739.1.g00020.1.am.mk, Zpz_sc02741.1.g00080.1.am.mk, Zpz_sc02747.1.g00010.1.am.mk, Zpz_sc02747.1.g00070.1.am.mk, Zpz_sc02747.1.g00090.1.es.mkhc, Zpz_sc02748.1.g00040.1.sm.mk, Zpz_sc02750.1.g00090.1.am.mk, Zpz_sc02754.1.g00050.1.am.mk, Zpz_sc02758.1.g00010.1.am.mk, Zpz_sc02759.1.g00060.1.am.mkhc,
Zpz_sc02767.1.g00030.1.sm.mkhc, Zpz_sc02770.1.g00050.1.es.mkhc, Zpz_sc02774.1.g00030.1.am.mk, Zpz_sc02778.1.g00050.1.sm.mkhc, Zpz_sc02781.1.g00030.1.sm.mk, Zpz_sc02782.1.g00050.1.am.mk, Zpz_sc02784.1.g00040.1.am.mk, Zpz_sc02785.1.g00090.1.am.mk, Zpz_sc02790.1.g00070.1.sm.mk, Zpz_sc02803.1.g00030.1.am.mk, Zpz_sc02812.1.g00010.1.sm.mkhc, Zpz_sc02824.1.g00050.1.am.mk, Zpz_sc02827.1.g00070.1.sm.mk, Zpz_sc02830.1.g00020.1.sm.mkhc, Zpz_sc02833.1.g00070.1.sm.mkhc, Zpz_sc02842.1.g00030.1.am.mkhc, Zpz_sc02843.1.g00040.1.sm.mk, Zpz_sc02843.1.g00060.1.am.mk, Zpz_sc02849.1.g00010.1.sm.mk, Zpz_sc02857.1.g00060.1.am.mk, Zpz_sc02863.1.g00030.1.sm.mkhc, Zpz_sc02864.1.g00060.1.am.mkhc, Zpz_sc02864.1.g00070.1.sm.mkhc, Zpz_sc02868.1.g00030.1.sm.mk, Zpz_sc02869.1.g00050.1.am.mk,
Zpz_sc02869.1.g00080.1.am.mk, Zpz_sc02870.1.g00030.1.sm.mk, Zpz_sc02872.1.g00010.1.sm.mkhc, Zpz_sc02873.1.g00010.1.am.mk, Zpz_sc02880.1.g00010.1.am.mk, Zpz_sc02886.1.g00020.1.am.mk, Zpz_sc02889.1.g00010.1.sm.mkhc, Zpz_sc02896.1.g00020.1.sm.mkhc, Zpz_sc02917.1.g00050.1.sm.mkhc, Zpz_sc02925.1.g00060.1.am.mk, Zpz_sc02927.1.g00040.1.sm.mkhc, Zpz_sc02929.1.g00080.1.am.mk, Zpz_sc02937.1.g00090.1.sm.mkhc, Zpz_sc02939.1.g00010.1.am.mk, Zpz_sc02939.1.g00030.1.sm.mk, Zpz_sc02943.1.g00030.1.sm.mk, Zpz_sc02943.1.g00120.1.am.mk, Zpz_sc02946.1.g00060.1.am.mk, Zpz_sc02947.1.g00110.1.sm.mk, Zpz_sc02958.1.g00060.1.am.mkhc, Zpz_sc02963.1.g00040.1.sm.mkhc, Zpz_sc02964.1.g00010.1.sm.mkhc, Zpz_sc02964.1.g00030.1.sm.mkhc, Zpz_sc02964.1.g00060.1.sm.mkhc, Zpz_sc02964.1.g00070.1.sm.mk,
Zpz_sc02973.1.g00020.1.sm.mk, Zpz_sc02973.1.g00040.1.am.mk, Zpz_sc02976.1.g00070.1.am.mk, Zpz_sc02977.1.g00010.1.sm.mkhc, Zpz_sc02977.1.g00070.1.am.mk, Zpz_sc02979.1.g00060.1.sm.mk, Zpz_sc02980.1.g00020.1.sm.mk, Zpz_sc02980.1.g00070.1.am.mk, Zpz_sc02984.1.g00040.1.sm.mkhc, Zpz_sc02986.1.g00070.1.am.mk, Zpz_sc02989.1.g00030.1.am.mk, Zpz_sc02994.1.g00040.1.am.mk, Zpz_sc03000.1.g00050.1.sm.mk, Zpz_sc03008.1.g00030.1.sm.mk, Zpz_sc03009.1.g00030.1.sm.mk, Zpz_sc03010.1.g00010.1.am.mk, Zpz_sc03013.1.g00010.1.sm.mk, Zpz_sc03024.1.g00090.1.am.mk, Zpz_sc03025.1.g00060.1.am.mk, Zpz_sc03031.1.g00020.1.sm.mkhc, Zpz_sc03033.1.g00040.1.sm.mkhc, Zpz_sc03037.1.g00010.1.sm.mkhc, Zpz_sc03052.1.g00060.1.am.mkhc, Zpz_sc03054.1.g00070.1.am.mk, Zpz_sc03056.1.g00020.1.am.mk,
Zpz_sc03056.1.g00030.1.am.mk, Zpz_sc03059.1.g00020.1.am.mk, Zpz_sc03063.1.g00010.1.am.mk, Zpz_sc03063.1.g00030.1.am.mk, Zpz_sc03065.1.g00010.1.es.mkhc, Zpz_sc03065.1.g00020.1.sm.mkhc, Zpz_sc03069.1.g00040.1.am.mk, Zpz_sc03069.1.g00080.1.am.mk, Zpz_sc03072.1.g00040.1.am.mk, Zpz_sc03072.1.g00050.1.sm.mk, Zpz_sc03075.1.g00060.1.sm.mk, Zpz_sc03077.1.g00050.1.am.mk, Zpz_sc03083.1.g00090.1.am.mk, Zpz_sc03084.1.g00040.1.sm.mkhc, Zpz_sc03085.1.g00060.1.sm.mk, Zpz_sc03088.1.g00030.1.am.mk, Zpz_sc03099.1.g00030.1.am.mk, Zpz_sc03107.1.g00020.1.am.mk, Zpz_sc03110.1.g00040.1.sm.mkhc, Zpz_sc03111.1.g00060.1.am.mk, Zpz_sc03115.1.g00020.1.am.mk, Zpz_sc03121.1.g00020.1.sm.mk, Zpz_sc03123.1.g00020.1.sm.mk, Zpz_sc03134.1.g00060.1.sm.mk, Zpz_sc03137.1.g00030.1.am.mk,
Zpz_sc03159.1.g00030.1.sm.mkhc, Zpz_sc03180.1.g00020.1.sm.mk, Zpz_sc03185.1.g00070.1.am.mk, Zpz_sc03185.1.g00100.1.am.mk, Zpz_sc03191.1.g00020.1.am.mk, Zpz_sc03202.1.g00050.1.sm.mk, Zpz_sc03202.1.g00060.1.sm.mkhc, Zpz_sc03204.1.g00020.1.sm.mkhc, Zpz_sc03214.1.g00040.1.am.mk, Zpz_sc03229.1.g00060.1.sm.mkhc, Zpz_sc03234.1.g00020.1.sm.mkhc, Zpz_sc03241.1.g00040.1.sm.mk, Zpz_sc03244.1.g00060.1.am.mk, Zpz_sc03245.1.g00040.1.sm.mkhc, Zpz_sc03249.1.g00010.1.am.mk, Zpz_sc03249.1.g00080.1.sm.mkhc, Zpz_sc03251.1.g00010.1.am.mk, Zpz_sc03258.1.g00040.1.sm.mk, Zpz_sc03269.1.g00020.1.am.mkhc, Zpz_sc03271.1.g00030.1.am.mk, Zpz_sc03272.1.g00040.1.sm.mk, Zpz_sc03277.1.g00030.1.am.mkhc, Zpz_sc03281.1.g00050.1.sm.mk, Zpz_sc03285.1.g00040.1.am.mk, Zpz_sc03294.1.g00020.1.am.mk,
Zpz_sc03297.1.g00030.1.sm.mk, Zpz_sc03300.1.g00020.1.sm.mkhc, Zpz_sc03302.1.g00010.1.am.mk, Zpz_sc03303.1.g00040.1.am.mk, Zpz_sc03315.1.g00010.1.sm.mk, Zpz_sc03315.1.g00020.1.sm.mkhc, Zpz_sc03317.1.g00010.1.sm.mk, Zpz_sc03319.1.g00060.1.sm.mkhc, Zpz_sc03326.1.g00050.1.sm.mk, Zpz_sc03328.1.g00050.1.sm.mk, Zpz_sc03333.1.g00030.1.am.mk, Zpz_sc03336.1.g00020.1.am.mk, Zpz_sc03339.1.g00060.1.am.mkhc, Zpz_sc03341.1.g00040.1.am.mk, Zpz_sc03344.1.g00030.1.sm.mk, Zpz_sc03345.1.g00040.1.am.mk, Zpz_sc03346.1.g00040.1.am.mk, Zpz_sc03361.1.g00040.1.am.mk, Zpz_sc03372.1.g00080.1.am.mk, Zpz_sc03378.1.g00030.1.am.mk, Zpz_sc03383.1.g00070.1.sm.mkhc, Zpz_sc03384.1.g00020.1.sm.mkhc, Zpz_sc03386.1.g00040.1.am.mk, Zpz_sc03386.1.g00050.1.am.mk, Zpz_sc03389.1.g00030.1.am.mk,
Zpz_sc03399.1.g00010.1.sm.mkhc, Zpz_sc03400.1.g00070.1.am.mk, Zpz_sc03403.1.g00010.1.am.mk, Zpz_sc03405.1.g00010.1.sm.mk, Zpz_sc03405.1.g00030.1.am.mk, Zpz_sc03410.1.g00040.1.am.mk, Zpz_sc03420.1.g00040.1.sm.mkhc, Zpz_sc03421.1.g00050.1.am.mk, Zpz_sc03428.1.g00030.1.am.mk, Zpz_sc03432.1.g00060.1.am.mk, Zpz_sc03434.1.g00060.1.am.mk, Zpz_sc03437.1.g00030.1.am.mk, Zpz_sc03439.1.g00010.1.am.mk, Zpz_sc03439.1.g00020.1.sm.mk, Zpz_sc03442.1.g00010.1.am.mk, Zpz_sc03444.1.g00030.1.sm.mkhc, Zpz_sc03448.1.g00120.1.sm.mkhc, Zpz_sc03449.1.g00040.1.am.mk, Zpz_sc03449.1.g00050.1.sm.mkhc, Zpz_sc03454.1.g00040.1.am.mk, Zpz_sc03459.1.g00010.1.sm.mkhc, Zpz_sc03460.1.g00070.1.sm.mkhc, Zpz_sc03466.1.g00010.1.sm.mk, Zpz_sc03469.1.g00010.1.sm.mkhc, Zpz_sc03477.1.g00040.1.am.mk,
Zpz_sc03486.1.g00030.1.am.mkhc, Zpz_sc03486.1.g00040.1.am.mk, Zpz_sc03486.1.g00050.1.sm.mkhc, Zpz_sc03488.1.g00030.1.sm.mkhc, Zpz_sc03496.1.g00030.1.am.mk, Zpz_sc03501.1.g00060.1.am.mk, Zpz_sc03505.1.g00050.1.sm.mkhc, Zpz_sc03505.1.g00080.1.am.mk, Zpz_sc03508.1.g00040.1.am.mkhc, Zpz_sc03509.1.g00030.1.am.mk, Zpz_sc03512.1.g00040.1.am.mk, Zpz_sc03513.1.g00020.1.es.mkhc, Zpz_sc03513.1.g00050.1.sm.mk, Zpz_sc03526.1.g00040.1.am.mk, Zpz_sc03536.1.g00020.1.am.mk, Zpz_sc03542.1.g00040.1.am.mkhc, Zpz_sc03542.1.g00050.1.am.mk, Zpz_sc03546.1.g00030.1.sm.mk, Zpz_sc03547.1.g00020.1.am.mk, Zpz_sc03548.1.g00020.1.sm.mkhc, Zpz_sc03554.1.g00030.1.am.mk, Zpz_sc03560.1.g00040.1.sm.mk, Zpz_sc03564.1.g00050.1.am.mk, Zpz_sc03568.1.g00010.1.am.mk, Zpz_sc03570.1.g00010.1.sm.mkhc,
Zpz_sc03572.1.g00030.1.sm.mk, Zpz_sc03589.1.g00010.1.sm.mk, Zpz_sc03599.1.g00040.1.am.mk, Zpz_sc03601.1.g00070.1.sm.mkhc, Zpz_sc03605.1.g00010.1.am.mk, Zpz_sc03605.1.g00040.1.am.mk, Zpz_sc03606.1.g00010.1.sm.mk, Zpz_sc03607.1.g00030.1.am.mk, Zpz_sc03608.1.g00010.1.sm.mkhc, Zpz_sc03615.1.g00030.1.sm.mk, Zpz_sc03633.1.g00010.1.sm.mkhc, Zpz_sc03638.1.g00010.1.am.mk, Zpz_sc03642.1.g00010.1.am.mk, Zpz_sc03645.1.g00010.1.sm.mk, Zpz_sc03661.1.g00040.1.am.mk, Zpz_sc03665.1.g00040.1.sm.mkhc, Zpz_sc03669.1.g00010.1.sm.mkhc, Zpz_sc03673.1.g00040.1.am.mk, Zpz_sc03676.1.g00020.1.am.mk, Zpz_sc03677.1.g00010.1.am.mk, Zpz_sc03694.1.g00020.1.am.mk, Zpz_sc03703.1.g00020.1.am.mk, Zpz_sc03707.1.g00010.1.am.mk, Zpz_sc03711.1.g00020.1.sm.mk, Zpz_sc03711.1.g00040.1.am.mk,
Zpz_sc03725.1.g00020.1.sm.mkhc, Zpz_sc03726.1.g00010.1.am.mk, Zpz_sc03736.1.g00030.1.am.mk, Zpz_sc03737.1.g00040.1.am.mk, Zpz_sc03758.1.g00010.1.am.mk, Zpz_sc03762.1.g00020.1.sm.mk, Zpz_sc03765.1.g00050.1.sm.mkhc, Zpz_sc03768.1.g00010.1.sm.mk, Zpz_sc03769.1.g00010.1.am.mkhc, Zpz_sc03770.1.g00010.1.am.mk, Zpz_sc03773.1.g00010.1.sm.mkhc, Zpz_sc03779.1.g00030.1.am.mk, Zpz_sc03782.1.g00010.1.am.mk, Zpz_sc03804.1.g00040.1.am.mk, Zpz_sc03805.1.g00010.1.am.mk, Zpz_sc03807.1.g00010.1.am.mk, Zpz_sc03810.1.g00040.1.sm.mk, Zpz_sc03820.1.g00030.1.am.mk, Zpz_sc03822.1.g00010.1.sm.mkhc, Zpz_sc03825.1.g00010.1.am.mk, Zpz_sc03825.1.g00030.1.am.mkhc, Zpz_sc03827.1.g00040.1.sm.mkhc, Zpz_sc03844.1.g00020.1.sm.mk, Zpz_sc03849.1.g00020.1.sm.mkhc, Zpz_sc03866.1.g00010.1.am.mk,
Zpz_sc03872.1.g00010.1.am.mk, Zpz_sc03872.1.g00050.1.am.mk, Zpz_sc03895.1.g00010.1.sm.mkhc, Zpz_sc03897.1.g00080.1.sm.mk, Zpz_sc03905.1.g00010.1.am.mkhc, Zpz_sc03917.1.g00010.1.am.mk, Zpz_sc03918.1.g00030.1.sm.mk, Zpz_sc03923.1.g00040.1.am.mkhc, Zpz_sc03935.1.g00080.1.sm.mk, Zpz_sc03937.1.g00010.1.am.mk, Zpz_sc03937.1.g00020.1.am.mkhc, Zpz_sc03941.1.g00050.1.am.mk, Zpz_sc03958.1.g00020.1.am.mk, Zpz_sc03958.1.g00030.1.am.mk, Zpz_sc03959.1.g00010.1.am.mk, Zpz_sc03961.1.g00020.1.sm.mk, Zpz_sc03965.1.g00030.1.am.mk, Zpz_sc03966.1.g00010.1.am.mk, Zpz_sc03966.1.g00020.1.am.mkhc, Zpz_sc03970.1.g00020.1.am.mk, Zpz_sc03972.1.g00020.1.am.mkhc, Zpz_sc03977.1.g00050.1.am.mk, Zpz_sc03996.1.g00020.1.am.mk, Zpz_sc04004.1.g00030.1.sm.mkhc, Zpz_sc04018.1.g00040.1.am.mkhc,
Zpz_sc04020.1.g00020.1.sm.mk, Zpz_sc04031.1.g00020.1.am.mk, Zpz_sc04041.1.g00060.1.sm.mkhc, Zpz_sc04042.1.g00020.1.sm.mk, Zpz_sc04046.1.g00060.1.am.mk, Zpz_sc04055.1.g00010.1.am.mk, Zpz_sc04071.1.g00020.1.am.mk, Zpz_sc04074.1.g00030.1.am.mk, Zpz_sc04079.1.g00020.1.am.mk, Zpz_sc04083.1.g00010.1.sm.mkhc, Zpz_sc04085.1.g00040.1.am.mkhc, Zpz_sc04093.1.g00010.1.am.mkhc, Zpz_sc04095.1.g00010.1.am.mk, Zpz_sc04101.1.g00030.1.sm.mkhc, Zpz_sc04101.1.g00040.1.sm.mk, Zpz_sc04109.1.g00060.1.am.mk, Zpz_sc04120.1.g00010.1.sm.mk, Zpz_sc04120.1.g00050.1.am.mk, Zpz_sc04126.1.g00030.1.am.mk, Zpz_sc04127.1.g00060.1.am.mk, Zpz_sc04129.1.g00020.1.am.mkhc, Zpz_sc04141.1.g00030.1.sm.mk, Zpz_sc04141.1.g00040.1.am.mkhc, Zpz_sc04144.1.g00030.1.sm.mk, Zpz_sc04145.1.g00050.1.am.mk,
Zpz_sc04146.1.g00030.1.am.mk, Zpz_sc04185.1.g00030.1.am.mk, Zpz_sc04190.1.g00010.1.am.mk, Zpz_sc04204.1.g00030.1.am.mk, Zpz_sc04214.1.g00020.1.sm.mk, Zpz_sc04218.1.g00010.1.am.mk, Zpz_sc04218.1.g00020.1.am.mk, Zpz_sc04223.1.g00010.1.am.mk, Zpz_sc04226.1.g00010.1.am.mk, Zpz_sc04265.1.g00040.1.sm.mkhc, Zpz_sc04267.1.g00060.1.am.mk, Zpz_sc04267.1.g00070.1.sm.mk, Zpz_sc04269.1.g00020.1.am.mk, Zpz_sc04271.1.g00060.1.am.mk, Zpz_sc04287.1.g00020.1.sm.mkhc, Zpz_sc04293.1.g00010.1.am.mk, Zpz_sc04298.1.g00010.1.sm.mkhc, Zpz_sc04301.1.g00040.1.sm.mk, Zpz_sc04310.1.g00010.1.am.mk, Zpz_sc04319.1.g00030.1.sm.mkhc, Zpz_sc04319.1.g00040.1.am.mk, Zpz_sc04329.1.g00040.1.am.mkhc, Zpz_sc04329.1.g00070.1.am.mk, Zpz_sc04331.1.g00020.1.sm.mkhc, Zpz_sc04337.1.g00010.1.am.mk,
Zpz_sc04343.1.g00040.1.am.mk, Zpz_sc04349.1.g00020.1.am.mk, Zpz_sc04368.1.g00010.1.am.mk, Zpz_sc04374.1.g00010.1.am.mk, Zpz_sc04379.1.g00010.1.am.mk, Zpz_sc04379.1.g00030.1.am.mk, Zpz_sc04388.1.g00030.1.sm.mk, Zpz_sc04412.1.g00030.1.am.mk, Zpz_sc04418.1.g00010.1.am.mkhc, Zpz_sc04434.1.g00010.1.sm.mk, Zpz_sc04441.1.g00010.1.am.mk, Zpz_sc04450.1.g00030.1.sm.mk, Zpz_sc04481.1.g00020.1.sm.mkhc, Zpz_sc04488.1.g00010.1.am.mk, Zpz_sc04489.1.g00020.1.sm.mkhc, Zpz_sc04497.1.g00020.1.sm.mkhc, Zpz_sc04515.1.g00060.1.sm.mk, Zpz_sc04516.1.g00020.1.am.mk, Zpz_sc04517.1.g00030.1.sm.mkhc, Zpz_sc04522.1.g00020.1.am.mk, Zpz_sc04525.1.g00020.1.am.mk, Zpz_sc04528.1.g00020.1.sm.mk, Zpz_sc04540.1.g00030.1.am.mk, Zpz_sc04549.1.g00010.1.sm.mk, Zpz_sc04560.1.g00030.1.sm.mkhc,
Zpz_sc04596.1.g00030.1.sm.mk, Zpz_sc04598.1.g00030.1.sm.mk, Zpz_sc04604.1.g00040.1.am.mk, Zpz_sc04618.1.g00010.1.am.mk, Zpz_sc04626.1.g00040.1.am.mk, Zpz_sc04667.1.g00020.1.am.mk, Zpz_sc04667.1.g00060.1.am.mk, Zpz_sc04682.1.g00020.1.sm.mk, Zpz_sc04695.1.g00010.1.am.mk, Zpz_sc04699.1.g00020.1.am.mk, Zpz_sc04703.1.g00030.1.am.mkhc, Zpz_sc04718.1.g00030.1.sm.mk, Zpz_sc04718.1.g00040.1.am.mk, Zpz_sc04719.1.g00020.1.am.mk, Zpz_sc04720.1.g00010.1.am.mk, Zpz_sc04735.1.g00010.1.am.mkhc, Zpz_sc04758.1.g00010.1.am.mk, Zpz_sc04767.1.g00010.1.am.mk, Zpz_sc04783.1.g00010.1.es.mkhc, Zpz_sc04792.1.g00010.1.am.mk, Zpz_sc04802.1.g00030.1.am.mk, Zpz_sc04822.1.g00020.1.sm.mk, Zpz_sc04823.1.g00030.1.am.mk, Zpz_sc04836.1.g00020.1.sm.mk, Zpz_sc04860.1.g00020.1.sm.mkhc,
Zpz_sc04873.1.g00020.1.am.mk, Zpz_sc04882.1.g00020.1.am.mk, Zpz_sc04887.1.g00050.1.sm.mk, Zpz_sc04895.1.g00010.1.am.mk, Zpz_sc04895.1.g00020.1.am.mk, Zpz_sc04909.1.g00020.1.sm.mk, Zpz_sc04913.1.g00050.1.am.mk, Zpz_sc04926.1.g00010.1.am.mk, Zpz_sc04950.1.g00020.1.am.mk, Zpz_sc04954.1.g00030.1.sm.mk, Zpz_sc04965.1.g00010.1.am.mk, Zpz_sc04975.1.g00030.1.am.mk, Zpz_sc04979.1.g00030.1.am.mk, Zpz_sc04981.1.g00010.1.am.mk, Zpz_sc04991.1.g00020.1.am.mk, Zpz_sc04994.1.g00020.1.es.mkhc, Zpz_sc05008.1.g00050.1.sm.mk, Zpz_sc05010.1.g00030.1.am.mk, Zpz_sc05010.1.g00040.1.am.mk, Zpz_sc05012.1.g00020.1.am.mk, Zpz_sc05013.1.g00010.1.sm.mk, Zpz_sc05036.1.g00010.1.am.mk, Zpz_sc05052.1.g00010.1.am.mk, Zpz_sc05056.1.g00020.1.am.mkhc, Zpz_sc05069.1.g00010.1.sm.mk,
Zpz_sc05078.1.g00020.1.am.mk, Zpz_sc05099.1.g00010.1.am.mk, Zpz_sc05103.1.g00020.1.am.mk, Zpz_sc05107.1.g00020.1.am.mk, Zpz_sc05109.1.g00020.1.am.mk, Zpz_sc05109.1.g00030.1.am.mkhc, Zpz_sc05115.1.g00060.1.am.mk, Zpz_sc05127.1.g00020.1.am.mk, Zpz_sc05131.1.g00010.1.sm.mk, Zpz_sc05150.1.g00030.1.am.mk, Zpz_sc05163.1.g00020.1.am.mkhc, Zpz_sc05187.1.g00010.1.am.mk, Zpz_sc05207.1.g00010.1.am.mk, Zpz_sc05217.1.g00020.1.am.mk, Zpz_sc05232.1.g00020.1.am.mk, Zpz_sc05279.1.g00020.1.am.mk, Zpz_sc05308.1.g00020.1.sm.mk, Zpz_sc05314.1.g00010.1.am.mk, Zpz_sc05315.1.g00020.1.am.mk, Zpz_sc05320.1.g00010.1.am.mk, Zpz_sc05326.1.g00020.1.am.mk, Zpz_sc05330.1.g00010.1.am.mk, Zpz_sc05332.1.g00010.1.am.mkhc, Zpz_sc05366.1.g00020.1.am.mk, Zpz_sc05373.1.g00010.1.sm.mkhc,
Zpz_sc05395.1.g00010.1.am.mk, Zpz_sc05402.1.g00010.1.sm.mk, Zpz_sc05423.1.g00010.1.sm.mk, Zpz_sc05451.1.g00010.1.am.mk, Zpz_sc05476.1.g00020.1.es.mkhc, Zpz_sc05480.1.g00010.1.sm.mk, Zpz_sc05532.1.g00020.1.am.mk, Zpz_sc05534.1.g00010.1.am.mk, Zpz_sc05570.1.g00010.1.am.mkhc, Zpz_sc05590.1.g00020.1.sm.mk, Zpz_sc05591.1.g00010.1.am.mk, Zpz_sc05592.1.g00020.1.sm.mkhc, Zpz_sc05638.1.g00010.1.am.mk, Zpz_sc05639.1.g00020.1.am.mk, Zpz_sc05666.1.g00020.1.am.mk, Zpz_sc05668.1.g00020.1.am.mk, Zpz_sc05679.1.g00010.1.es.mkhc, Zpz_sc05702.1.g00030.1.am.mk, Zpz_sc05726.1.g00020.1.am.mk, Zpz_sc05735.1.g00010.1.am.mk, Zpz_sc05772.1.g00010.1.am.mk, Zpz_sc05785.1.g00010.1.am.mk, Zpz_sc05812.1.g00010.1.am.mk, Zpz_sc05822.1.g00020.1.am.mk, Zpz_sc05837.1.g00010.1.sm.mk,
Zpz_sc05848.1.g00010.1.sm.mkhc, Zpz_sc05932.1.g00010.1.am.mk, Zpz_sc05959.1.g00020.1.sm.mk, Zpz_sc05960.1.g00010.1.am.mk, Zpz_sc05967.1.g00020.1.am.mk, Zpz_sc05977.1.g00010.1.sm.mk, Zpz_sc06056.1.g00020.1.am.mk, Zpz_sc06068.1.g00010.1.am.mk, Zpz_sc06143.1.g00010.1.am.mk, Zpz_sc06190.1.g00010.1.sm.mk, Zpz_sc06224.1.g00010.1.am.mk, Zpz_sc06224.1.g00020.1.sm.mk, Zpz_sc06247.1.g00010.1.am.mk, Zpz_sc06257.1.g00010.1.am.mk, Zpz_sc06259.1.g00010.1.am.mk, Zpz_sc06281.1.g00010.1.am.mk, Zpz_sc06290.1.g00010.1.am.mk, Zpz_sc06329.1.g00010.1.sm.mk, Zpz_sc06346.1.g00010.1.sm.mkhc, Zpz_sc06349.1.g00010.1.sm.mk, Zpz_sc06350.1.g00010.1.am.mk, Zpz_sc06357.1.g00010.1.am.mk, Zpz_sc06405.1.g00010.1.sm.mkhc, Zpz_sc06405.1.g00020.1.am.mk, Zpz_sc06445.1.g00020.1.am.mk,
Zpz_sc06460.1.g00010.1.am.mk, Zpz_sc06484.1.g00010.1.sm.mk, Zpz_sc06513.1.g00030.1.sm.mk, Zpz_sc06529.1.g00010.1.am.mk, Zpz_sc06538.1.g00010.1.sm.mk, Zpz_sc06561.1.g00020.1.am.mk, Zpz_sc06613.1.g00010.1.am.mk, Zpz_sc06632.1.g00010.1.sm.mk, Zpz_sc06670.1.g00020.1.am.mk, Zpz_sc06694.1.g00010.1.am.mk, Zpz_sc06750.1.g00010.1.sm.mk, Zpz_sc06804.1.g00010.1.am.mk, Zpz_sc06812.1.g00010.1.am.mk, Zpz_sc06934.1.g00020.1.am.mk, Zpz_sc06937.1.g00010.1.am.mk, Zpz_sc07043.1.g00010.1.am.mk, Zpz_sc07056.1.g00020.1.am.mk, Zpz_sc07196.1.g00010.1.sm.mk, Zpz_sc07298.1.g00010.1.am.mk, Zpz_sc07348.1.g00010.1.am.mk, Zpz_sc07369.1.g00010.1.sm.mkhc, Zpz_sc07594.1.g00010.1.am.mk, Zpz_sc07635.1.g00010.1.am.mk, Zpz_sc07681.1.g00010.1.sm.mk, Zpz_sc07730.1.g00010.1.am.mk,
Zpz_sc07923.1.g00010.1.am.mk, Zpz_sc07950.1.g00010.1.sm.mk, Zpz_sc08005.1.g00010.1.am.mk, Zpz_sc08080.1.g00010.1.sm.mk, Zpz_sc08102.1.g00010.1.am.mk, Zpz_sc08141.1.g00010.1.sm.mkhc, Zpz_sc08200.1.g00010.1.am.mk, Zpz_sc08382.1.g00010.1.am.mk, Zpz_sc08531.1.g00010.1.am.mk, Zpz_sc08691.1.g00010.1.am.mk, Zpz_sc09720.1.g00010.1.am.mk, Zpz_sc09881.1.g00010.1.am.mk, Zpz_sc10590.1.g00010.1.am.mk, Zpz_sc10599.1.g00010.1.am.mk
